Pyrimidine biosynthesis in Imtechella halotolerans JCM 17677

Genome GCF_028743515.2 (Bacteroidota); 9 of 10 orthologous groups present.

- PyrB, Asparta (COG0540; Hte carbamoyltransferase, catalytic subunit): PT603_RS07110 (WP_008240413.1, 308 aa)
- AllB, Dihydroorotase (COG0044; EC 3.5.2.3): PT603_RS05140 (WP_008241085.1, 414 aa), PT603_RS10025 (WP_008236882.1, 445 aa)
  (S)-dihydroorotate + H2O = N-carbamoyl-L-aspartate + H(+)
- PyrD, Dihydroorotate dehydrogenase (COG0167; EC 1.3.5.2): PT603_RS07990 (WP_008239700.1, 338 aa)
  (S)-dihydroorotate + a quinone = orotate + a quinol
- PyrE, Orotate phosphoribosyltransferase (COG0461; EC 2.4.2.10): PT603_RS00625 (WP_008238308.1, 212 aa)
  orotidine 5'-phosphate + diphosphate = orotate + 5-phospho-alpha-D-ribose 1-diphosphate
- PyrF, Orotidine-5'-phosphate decarboxylase (COG0284; EC 4.1.1.23): PT603_RS01270 (WP_008238093.1, 270 aa)
  orotidine 5'-phosphate + H(+) = UMP + CO2
- Adk, Adenylate kinase (COG0563; EC 2.7.4.3): PT603_RS08945 (WP_008239605.1, 389 aa)
  AMP + ATP = 2 ADP
- PyrH, Uridylate kinase (COG0528; EC 2.7.4.22): PT603_RS12805 (WP_008237557.1, 235 aa)
  UMP + ATP = UDP + ADP
- Ndk, Nucleoside diphosphate kinase (COG0105; EC 2.7.4.6): PT603_RS05785 (WP_008241310.1, 139 aa)
  (1) a ribonucleoside 5'-diphosphate + ATP = a ribonucleoside 5'-triphosphate + ADP. (2) a 2'-deoxyribonucleoside 5'-diphosphate + ATP = a 2'-deoxyribonucleoside 5'-triphosphate + ADP
- PyrG, CTP synthase (UTP-ammonia lyase) (COG0504; EC 6.3.4.2): PT603_RS08110 (WP_008240176.1, 540 aa)
  UTP + L-glutamine + ATP + H2O = CTP + L-glutamate + ADP + phosphate + 2 H(+)
Not found in this genome: PyrC (COG0418)
